A KEGG organism pathway
Organism: Laribacter hongkongensis (Prokaryotes > Bacteria > Betaproteobacteria > Laribacter)
Derived from the reference map by orthology, which does not show that the pathway is active here.
Only part of this genome's gene assignments is listed here.

## Reactions
  trans-3-Chloro-2-propene-1-ol => trans-3-Chloroallyl aldehyde. trans-3-Chloro-2-propene-1-ol + NAD+ <=> trans-3-Chloroallyl aldehyde + NADH + H+ (R05233, EC 1.1.1.1). Catalysed by S-(hydroxymethyl)glutathione dehydrogenase / alcohol dehydrogenase: fdhG (LHK_02379).
  cis-3-Chloro-2-propene-1-ol => cis-3-Chloroallyl aldehyde. cis-3-Chloro-2-propene-1-ol + NAD+ <=> cis-3-Chloroallyl aldehyde + NADH + H+ (R05234, EC 1.1.1.1). Catalysed by S-(hydroxymethyl)glutathione dehydrogenase / alcohol dehydrogenase: fdhG.

This pathway is Chloroalkane and chloroalkene degradation - Laribacter hongkongensis.
KEGG pathway lhk00625
Class: Metabolism > Xenobiotics biodegradation and metabolism
